DNA damage response > DNA damage sensing and signalling > DNA damage response regulator (SOG1)
Zostera marina, MapMan bin assignment (PLAZA 5.0)

Identifier: 14.1.2
Parent bin: DNA damage response > DNA damage sensing and signalling

Genes assigned to this bin (1):
- Zosma03g28530
